Protein lipoylation via endogenous pathway in Flavobacterium rhamnosiphilum

Class: Protein modification. Proteins placed by automatic annotation (unreviewed entries).

Sub-pathway: protein N(6)-(lipoyl)lysine from octanoyl-[acyl-carrier-protein]
Step 1 of 2: lipoyl(octanoyl) transferase (EC 2.3.1.181). Genes: lipB (E0I26_12060, A0A4R5F568)
  octanoyl-[ACP] + L-lysyl-[protein] = N(6)-octanoyl-L-lysyl-[protein] + holo-[ACP] + H(+) [RHEA:17665]
Step 2 of 2: lipoyl synthase (EC 2.8.1.8). Genes: lipA (E0I26_04455, A0A4R5FAQ3)
  [[Fe-S] cluster scaffold protein carrying a second [4Fe-4S](2+) cluster] + N(6)-octanoyl-L-lysyl-[protein] + 2 oxidized [2Fe-2S]-[ferredoxin] + 2 S-adenosyl-L-methionine + 4 H(+) = [[Fe-S] cluster scaffold protein] + N(6)-[(R)-dihydrolipoyl]-L-lysyl-[protein] + 4 Fe(3+) + 2 hydrogen sulfide + 2 5'-deoxyadenosine + 2 L-methionine + 2 reduced [2Fe-2S]-[ferredoxin] [RHEA:16585]
